Ubiquinone and other terpenoid-quinone biosynthesis - Enterococcus saccharolyticus
KEGG pathway esy00130
Organism: Enterococcus saccharolyticus (Prokaryotes > Bacteria > Bacilli > Enterococcus)
Derived from the reference map by orthology, which does not show that the pathway is active here.
Only part of this genome's gene assignments is listed here.
Class: Metabolism > Metabolism of cofactors and vitamins

Menaquinone biosynthesis, chorismate (+ polyprenyl-PP) => menaquinol (module M00116, partly present)
Step 1: Chorismate <=> Isochorismate. Reaction R01717.
Step 2: Isochorismate => 2-Succinyl-5-enolpyruvyl-6-hydroxy-3-cyclohexene-1-carboxylate. Isochorismate + 2-Oxoglutarate <=> 2-Succinyl-5-enolpyruvyl-6-hydroxy-3-cyclohexene-1-carboxylate + CO2 (R08165, EC 2.2.1.9). Catalysed by 2-succinyl-5-enolpyruvyl-6-hydroxy-3-cyclohexene-1-carboxylate synthase: menD (ACMHDP_02365).
Step 3: 2-Succinyl-5-enolpyruvyl-6-hydroxy-3-cyclohexene-1-carboxylate => (1R,6R)-6-Hydroxy-2-succinylcyclohexa-2,4-diene-1-carboxylate. Reaction R08166.
Step 4: (1R,6R)-6-Hydroxy-2-succinylcyclohexa-2,4-diene-1-carboxylate => 2-Succinylbenzoate. 2-Succinylbenzoate + H2O <=> (1R,6R)-6-Hydroxy-2-succinylcyclohexa-2,4-diene-1-carboxylate (R04031, EC 4.2.1.113). Catalysed by o-succinylbenzoate synthase: menC (ACMHDP_02355).
Step 5: 2-Succinylbenzoate => 2-Succinylbenzoyl-CoA. ATP + 2-Succinylbenzoate + CoA <=> AMP + Diphosphate + 2-Succinylbenzoyl-CoA (R04030, EC 6.2.1.26). Catalysed by o-succinylbenzoate---CoA ligase: menE (ACMHDP_02375).
Step 6: 2-Succinylbenzoyl-CoA <=> 1,4-Dihydroxy-2-naphthoyl-CoA. 2-Succinylbenzoyl-CoA <=> 1,4-Dihydroxy-2-naphthoyl-CoA + H2O (R07263, EC 4.1.3.36). Catalysed by naphthoate synthase: menB (ACMHDP_02380).
Step 7: 1,4-Dihydroxy-2-naphthoyl-CoA => 1,4-Dihydroxy-2-naphthoate. 1,4-Dihydroxy-2-naphthoyl-CoA + H2O <=> 1,4-Dihydroxy-2-naphthoate + CoA (R07262, EC 3.1.2.28). Catalysed by 1,4-dihydroxy-2-naphthoyl-CoA hydrolase: ACMHDP_02385.
Step 8: 1,4-Dihydroxy-2-naphthoate + all-trans-Polyprenyl diphosphate => Demethylmenaquinol. Reaction R10757.
Step 9: Demethylmenaquinol => Menaquinol. Reaction R09736.
